Pathway: Protein export - Streptococcus sobrinus
KEGG pathway ssob03060
Organism: Streptococcus sobrinus (Prokaryotes > Bacteria > Bacilli > Streptococcus)
Projected from a reference pathway through KEGG orthologs, so not all of it need apply to this organism.
Class: Genetic Information Processing > Folding, sorting and degradation

## Genes
- DK181_00670: preprotein translocase subunit SecY [K03076]
- DK181_09565: preprotein translocase subunit SecE [K03073]
- DK181_08460: preprotein translocase subunit SecG [K03075]
- yajC (DK181_09805): preprotein translocase subunit YajC [K03210]
- DK181_01300: protein translocase component YidC [K03217]
- DK181_07755: membrane protein insertase YidC [K03217]
- DK181_02155: preprotein translocase subunit SecA [K03070; EC 7.4.2.8]
- DK181_05325: signal recognition particle protein [K03106; EC 3.6.5.4]
- ffs (DK181_09765): signal recognition particle sRNA small type [K01983]
- DK181_08235: signal recognition particle-docking protein FtsY [K03110]
- lepB (DK181_01915): signal peptidase I [K03100; EC 3.4.21.89]
- lepB (DK181_04085): signal peptidase I [K03100; EC 3.4.21.89]
- DK181_04930: signal peptidase II [K03101; EC 3.4.23.36]
